Organism: Umboniibacter marinipuniceus. Proteins placed by automatic annotation (unreviewed entries).

Sub-pathway: prephenate from chorismate
Step 1 of 1: chorismate mutase (EC 5.4.99.5); prephenate dehydratase (EC 4.2.1.51). Genes: DFR27_1000 (A0A3M0AC71)
  chorismate = prephenate [RHEA:13897]
  prephenate + H(+) = 3-phenylpyruvate + CO2 + H2O [RHEA:21648]

Pathway: prephenate biosynthesis (metabolic intermediate biosynthesis) in Umboniibacter marinipuniceus.
